L-serine biosynthesis in Aliiruegeria haliotis

Class: Amino-acid biosynthesis. Proteins placed by automatic annotation (unreviewed entries).

Sub-pathway: L-serine from 3-phospho-D-glycerate
Step 1 of 3: phosphoglycerate dehydrogenase (EC 1.1.1.95). Genes: CLV78_11194 (A0A2T0RIF8)
  (2R)-3-phosphoglycerate + NAD(+) = 3-phosphooxypyruvate + NADH + H(+) [RHEA:12641]
Step 2 of 3: phosphoserine transaminase (EC 2.6.1.52). Genes: CLV78_11193 (A0A2T0RIF7)
  O-phospho-L-serine + 2-oxoglutarate = 3-phosphooxypyruvate + L-glutamate [RHEA:14329]
Step 3 of 3: phosphoserine phosphatase (EC 3.1.3.3). Genes: CLV78_11439 (A0A2T0RGC3)
  O-phospho-L-serine + H2O = L-serine + phosphate [RHEA:21208]
  O-phospho-D-serine + H2O = D-serine + phosphate [RHEA:24873]
